Cysteine biosynthesis in Shigella flexneri 2a 301

Genome GCF_000006925.2 (Gammaproteobacteria); 7 of 8 orthologous groups present.

- CysN, Sulfate adenylyltransferase large subunit (COG2895; EC 2.7.7.4): SF2774 (NP_708556.1, 475 aa)
  sulfate + ATP + H(+) = adenosine 5'-phosphosulfate + diphosphate
- CysC, Adenylylsulfate kinase (COG0529; EC 2.7.1.25): SF2773 (NP_708555.1, 201 aa)
  adenosine 5'-phosphosulfate + ATP = 3'-phosphoadenylyl sulfate + ADP + H(+)
- CysH, Phosphoadenylyl sulfate (PAPS) reductase (COG0175; EC 1.8.4.8): SF2775 (NP_708557.1, 302 aa), SF2778 (NP_708560.2, 244 aa)
  [thioredoxin]-disulfide + sulfite + adenosine 3',5'-bisphosphate + 2 H(+) = [thioredoxin]-dithiol + 3'-phosphoadenylyl sulfate
- CysJ, Sulfite reductase alpha subunit (flavoprotein) (COG0369; EC 1.8.1.2): SF2780 (NP_708562.1, 599 aa)
  hydrogen sulfide + 3 NADP(+) + 3 H2O = sulfite + 3 NADPH + 4 H(+)
- CysI, Sulfite reductase beta subunit (hemoprotein) (COG0155; EC 1.8.1.2): SF2779 (NP_708561.1, 570 aa)
  hydrogen sulfide + 3 NADP(+) + 3 H2O = sulfite + 3 NADPH + 4 H(+)
- CysE, Serine acetyltransferase (COG1045; EC 2.3.1.30): SF2122 (NP_707953.2, 162 aa), SF3646 (NP_709386.1, 273 aa)
  L-serine + acetyl-CoA = O-acetyl-L-serine + CoA
- CysK, Cysteine synthase (COG0031; EC 2.5.1.47): SF2469 (NP_708269.1, 323 aa), SF2476 (NP_708275.2, 303 aa)
  O-acetyl-L-serine + hydrogen sulfide = L-cysteine + acetate
Not found in this genome: MET3 (COG2046)
